# Ubiquinone and other terpenoid-quinone biosynthesis - Staphylococcus arlettae
KEGG pathway sarl00130
Organism: Staphylococcus arlettae (Prokaryotes > Bacteria > Bacilli > Staphylococcus)
Projected from a reference pathway through KEGG orthologs, so not all of it need apply to this organism.
Class: Metabolism > Metabolism of cofactors and vitamins

Ubiquinone (UQ), also called coenzyme Q, and plastoquinone (PQ) are electron carriers in oxidative phosphorylation and photosynthesis, respectively. The quinoid nucleus of ubiquinone is derived from the shikimate pathway; 4-hydroxybenzoate is directly formed from chorismate in bacteria, while it can be formed from either chorismate or tyrosine in yeast. The following biosynthesis of terpenoid moiety involves reactions of prenylation, decarboxylation, and three hydroxylations alternating with three methylations. The order of these reactions are somewhat different between bacteria and yeast. Phylloquinone (vitamin K1), menaquinone (vitamin K2), and tocopherol (vitamin E) are fat-soluble vitamins. Phylloquinone is a compound present in all photosynthetic plants serving as a cofactor for photosystem I-mediated electron transport. Menaquinone is an obligatory component of the electron-transfer pathway in bacteria.

## Menaquinone biosynthesis, chorismate (+ polyprenyl-PP) => menaquinol (module M00116, complete in this genome)
1. Chorismate <=> Isochorismate (R01717, EC 5.4.4.2). Catalysed by menaquinone-specific isochorismate synthase: SAP2_17840.
2. Isochorismate => 2-Succinyl-5-enolpyruvyl-6-hydroxy-3-cyclohexene-1-carboxylate. Isochorismate + 2-Oxoglutarate <=> 2-Succinyl-5-enolpyruvyl-6-hydroxy-3-cyclohexene-1-carboxylate + CO2 (R08165, EC 2.2.1.9). Catalysed by 2-succinyl-5-enolpyruvyl-6-hydroxy-3-cyclohexene-1-carboxylate synthase: menD (SAP2_17830).
3. 2-Succinyl-5-enolpyruvyl-6-hydroxy-3-cyclohexene-1-carboxylate => (1R,6R)-6-Hydroxy-2-succinylcyclohexa-2,4-diene-1-carboxylate. 2-Succinyl-5-enolpyruvyl-6-hydroxy-3-cyclohexene-1-carboxylate <=> (1R,6R)-6-Hydroxy-2-succinylcyclohexa-2,4-diene-1-carboxylate + Pyruvate (R08166, EC 4.2.99.20). Catalysed by 2-succinyl-6-hydroxy-2,4-cyclohexadiene-1-carboxylate synthase: menH (SAP2_17820).
4. (1R,6R)-6-Hydroxy-2-succinylcyclohexa-2,4-diene-1-carboxylate => 2-Succinylbenzoate. 2-Succinylbenzoate + H2O <=> (1R,6R)-6-Hydroxy-2-succinylcyclohexa-2,4-diene-1-carboxylate (R04031, EC 4.2.1.113). Catalysed by o-succinylbenzoate synthase: menC (SAP2_10510).
5. 2-Succinylbenzoate => 2-Succinylbenzoyl-CoA. ATP + 2-Succinylbenzoate + CoA <=> AMP + Diphosphate + 2-Succinylbenzoyl-CoA (R04030, EC 6.2.1.26). Catalysed by o-succinylbenzoate---CoA ligase: menE (SAP2_10500).
6. 2-Succinylbenzoyl-CoA <=> 1,4-Dihydroxy-2-naphthoyl-CoA. 2-Succinylbenzoyl-CoA <=> 1,4-Dihydroxy-2-naphthoyl-CoA + H2O (R07263, EC 4.1.3.36). Catalysed by naphthoate synthase: menB (SAP2_17810).
7. 1,4-Dihydroxy-2-naphthoyl-CoA => 1,4-Dihydroxy-2-naphthoate. 1,4-Dihydroxy-2-naphthoyl-CoA + H2O <=> 1,4-Dihydroxy-2-naphthoate + CoA (R07262, EC 3.1.2.28). Catalysed by 1,4-dihydroxy-2-naphthoyl-CoA hydrolase: SAP2_18690.
8. 1,4-Dihydroxy-2-naphthoate + all-trans-Polyprenyl diphosphate => Demethylmenaquinol. all-trans-Polyprenyl diphosphate + 1,4-Dihydroxy-2-naphthoate <=> Demethylmenaquinol + Diphosphate + CO2 (R10757, EC 2.5.1.74). Catalysed by 1,4-dihydroxy-2-naphthoate polyprenyltransferase: menA (SAP2_17850).
9. Demethylmenaquinol => Menaquinol. Demethylmenaquinol + S-Adenosyl-L-methionine <=> Menaquinol + S-Adenosyl-L-homocysteine (R09736, EC 2.1.1.163). Catalysed by demethylmenaquinone methyltransferase / 2-methoxy-6-polyprenyl-1,4-benzoquinol methylase: menG (SAP2_13710).

## Further reactions
2-Methoxy-6-all-trans-polyprenyl-1,4-benzoquinol => 5-Methoxy-2-methyl-3-(all-trans-polyprenyl)benzene-1,4-diol. S-Adenosyl-L-methionine + 2-Methoxy-6-all-trans-polyprenyl-1,4-benzoquinol <=> S-Adenosyl-L-homocysteine + 5-Methoxy-2-methyl-3-(all-trans-polyprenyl)benzene-1,4-diol (R09737, EC 2.1.1.201). Catalysed by demethylmenaquinone methyltransferase / 2-methoxy-6-polyprenyl-1,4-benzoquinol methylase: menG.
Phylloquinone => Phylloquinol. Phylloquinone + NADH + H+ <=> Phylloquinol + NAD+ (R03816, EC 1.6.5.2). Catalysed by NAD(P)H dehydrogenase (quinone): SAP2_00320.
Menaquinone => Menaquinol. Menaquinone + H+ + NADH <=> Menaquinol + NAD+ (R02964, EC 1.6.5.2). Catalysed by NAD(P)H dehydrogenase (quinone): SAP2_00320.
2-Polyprenyl-6-methoxy-1,4-benzoquinone + S-Adenosyl-L-methionine <=> 2-Polyprenyl-3-methyl-6-methoxy-1,4-benzoquinone + S-Adenosyl-L-homocysteine (R08774). Catalysed by demethylmenaquinone methyltransferase / 2-methoxy-6-polyprenyl-1,4-benzoquinol methylase: menG.

## Modules complete in this genome
Menaquinone biosynthesis, chorismate (+ polyprenyl-PP) => menaquinol (M00116)
